Dlk1
Organism: Mus musculus (translated from human by orthology)
Evidence: text mining, prediction, high-throughput screens or automatic expansion of pathway diagrams; not curated as such by hand
Identifier: Q925U3

Text-mined or predicted regulation:
- Rbpj (Recombining binding protein suppressor of hairless) represses transcription of Dlk1 [ExTRI, TFactS, DoRothEA confidence D; PMID 15652348, 18375046]
- Cebpd (CCAAT/enhancer-binding protein delta) induces transcription of Dlk1 [ExTRI; PMID 22324440]
- Ctcf (Transcriptional repressor CTCF) induces transcription of Dlk1 [ENCODE-distal, ExTRI, PAZAR, DoRothEA confidence D; PMID 16331412]
- Klf2 (Krueppel-like factor 2) induces transcription of Dlk1 [ExTRI; PMID 16101293]
- Nr4a2 (Nuclear receptor subfamily 4 group A member 2) induces transcription of Dlk1 [ExTRI; PMID 19515692]
- Pitx3 (Pituitary homeobox 3) induces transcription of Dlk1 [ExTRI; PMID 19515692]
- Srebf1 (Sterol regulatory element-binding protein 1) represses transcription of Dlk1 [GEREDB; PMID 17549389]
- Transcription factors without a cited paper, each regulates transcription of Dlk1: Ccnt2, Cebpb, Chd2, E2f6, Ep300, Fosl2, Gabpa, Gata2, Gtf2b, Gtf2f1, Hdac2, Hdac8, Hey1, Irf1, Junb, Jund, Maff, Mafk, Max, Nfyb, Rad21, Smc3, Spi1, Taf7, Tbp, Usf1, Yy1, Zbtb7a [ENCODE-distal]; Cebpa, Fos, Foxp1, Gata3, Stat1 [PAZAR, DoRothEA confidence D]; Foxa1, Hnf4a, Tal1, Tfap2c, Znf263 [ENCODE-distal, PAZAR, DoRothEA confidence D]